NAD(+) biosynthesis in Mesorhizobium plurifarium

Class: Cofactor biosynthesis. Proteins placed by automatic annotation (unreviewed entries).

Sub-pathway: iminoaspartate from L-aspartate (dehydrogenase route)
Step 1 of 1: aspartate dehydrogenase (EC 1.4.1.21). Genes: nadX (MPL3356_140136, A0A090DHZ7)
  L-aspartate + NAD(+) + H2O = oxaloacetate + NH4(+) + NADH + H(+) [RHEA:11788]
  L-aspartate + NADP(+) + H2O = oxaloacetate + NH4(+) + NADPH + H(+) [RHEA:11784]

Sub-pathway: iminoaspartate from L-aspartate (oxidase route)
Step 1 of 1: L-aspartate oxidase (EC 1.4.3.16). Genes: nadB (MPL3356_270011, A0A090DP24), nadB (MPL3356_270073, A0A090DVG0), nadB (MPL3356_60012, A0A090E7C4)
  L-aspartate + O2 = iminosuccinate + H2O2 [RHEA:25876]

Sub-pathway: nicotinate D-ribonucleotide from nicotinate
Step 1 of 1: nicotinate phosphoribosyltransferase (EC 6.3.4.21). Genes: pncB (MPL3356_260051, A0A090DP00)
  5-phospho-alpha-D-ribose 1-diphosphate + nicotinate + ATP + H2O = nicotinate beta-D-ribonucleotide + ADP + phosphate + diphosphate [RHEA:36163]

Sub-pathway: quinolinate from iminoaspartate
Step 1 of 1: quinolinate synthase (EC 2.5.1.72). Genes: nadA (MPL3356_270074, A0A090DPH1), nadA (MPL3356_270012, A0A090DU60), nadA (MPL3356_60011, A0A090G3G6)
  iminosuccinate + dihydroxyacetone phosphate = quinolinate + phosphate + 2 H2O + H(+) [RHEA:25888]

Sub-pathway: nicotinate D-ribonucleotide from quinolinate
Step 1 of 1: nicotinate-nucleotide diphosphorylase (carboxylating) (EC 2.4.2.19). Genes: nadC (MPL3356_270072, A0A090DPG9), nadC (MPL3356_60013, A0A090ECY3)
  nicotinate beta-D-ribonucleotide + CO2 + diphosphate = quinolinate + 5-phospho-alpha-D-ribose 1-diphosphate + 2 H(+) [RHEA:12733]

Sub-pathway: deamido-NAD(+) from nicotinate D-ribonucleotide
Step 1 of 1: nicotinate-nucleotide adenylyltransferase (EC 2.7.7.18). Genes: nadD (MPL3356_40274, A0A090FWD9)
  nicotinate beta-D-ribonucleotide + ATP + H(+) = deamido-NAD(+) + diphosphate [RHEA:22860]

Sub-pathway: NAD(+) from deamido-NAD(+) (L-Gln route)
Step 1 of 1: NAD(+) synthase (glutamine-hydrolyzing) (EC 6.3.5.1). Genes: nadE (MPL3356_240153, A0A090DMZ5)
  deamido-NAD(+) + L-glutamine + ATP + H2O = L-glutamate + AMP + diphosphate + NAD(+) + H(+) [RHEA:24384]

Sub-pathway: NAD(+) from deamido-NAD(+) (ammonia route)
Step 1 of 1: NAD(+) synthase (EC 6.3.1.5). Genes: nadE (MPL3356_140158, A0A090DI36)
  deamido-NAD(+) + NH4(+) + ATP = AMP + diphosphate + NAD(+) + H(+) [RHEA:21188]
